Organism: Buteo japonicus. Proteins placed by automatic annotation (unreviewed entries).

Member: alkylglycerone-phosphate synthase (EC 2.5.1.26). Genes: ENSBJAG00000007776.1 (A0A8C0B4B2)
  a long chain fatty alcohol + a 1-acylglycerone 3-phosphate = a 1-O-alkylglycerone 3-phosphate + a long-chain fatty acid + H(+) [RHEA:36171]
Member: alkylglycerone-phosphate synthase (EC 2.5.1.26). Genes: ENSBJAG00000007776.1 (A0A8C0HKY2)
  a long chain fatty alcohol + a 1-acylglycerone 3-phosphate = a 1-O-alkylglycerone 3-phosphate + a long-chain fatty acid + H(+) [RHEA:36171]
  1-hexadecanoylglycerone 3-phosphate + hexadecan-1-ol = 1-O-hexadecylglycerone 3-phosphate + hexadecanoate + H(+) [RHEA:40659]
  1-hexadecanoylglycerone 3-phosphate + a long-chain fatty acid = a 1-acylglycerone 3-phosphate + hexadecanoate [RHEA:40727]
Member: alkylglycerone-phosphate synthase (EC 2.5.1.26). Genes: ENSBJAG00000007776.1 (A0A8C0B4X2)
  a long chain fatty alcohol + a 1-acylglycerone 3-phosphate = a 1-O-alkylglycerone 3-phosphate + a long-chain fatty acid + H(+) [RHEA:36171]
  1-hexadecanoylglycerone 3-phosphate + a long-chain fatty acid = a 1-acylglycerone 3-phosphate + hexadecanoate [RHEA:40727]
  1-hexadecanoylglycerone 3-phosphate + hexadecan-1-ol = 1-O-hexadecylglycerone 3-phosphate + hexadecanoate + H(+) [RHEA:40659]

Pathway: ether lipid biosynthesis (glycerolipid metabolism) in Buteo japonicus.
